TRNA-queuosine biosynthesis in Shewanella fodinae

Class: tRNA modification. Proteins placed by automatic annotation (unreviewed entries).

Member: preQ1 synthase (EC 1.7.1.13). Genes: queF (EDC91_104114, A0A4R2FKD1)
  7-aminomethyl-7-carbaguanine + 2 NADP(+) = 7-cyano-7-carbaguanine + 2 NADPH + 3 H(+) [RHEA:13409]
Member: tRNA-guanosine(34) preQ1 transglycosylase (EC 2.4.2.29). Genes: tgt (EDC91_10948, A0A4R2FER6)
  7-aminomethyl-7-carbaguanine + guanosine(34) in tRNA = 7-aminomethyl-7-carbaguanosine(34) in tRNA + guanine [RHEA:24104]
Member: S-adenosylmethionine:tRNA ribosyltransferase-isomerase (EC 2.4.99.17). Genes: queA (EDC91_10947, A0A4R2FDH0)
  7-aminomethyl-7-carbaguanosine(34) in tRNA + S-adenosyl-L-methionine = epoxyqueuosine(34) in tRNA + adenine + L-methionine + 2 H(+) [RHEA:32155]
Member: epoxyqueuosine reductase (EC 1.17.99.6). Genes: queG (EDC91_11639, A0A4R2F7Q0)
  epoxyqueuosine(34) in tRNA + AH2 = queuosine(34) in tRNA + A + H2O [RHEA:32159]
